Organism: Deinococcus geothermalis DSM 11300. Proteins placed by automatic annotation (unreviewed entries).

Sub-pathway: D-ribose 5-phosphate from D-ribulose 5-phosphate (non-oxidative stage)
Step 1 of 1: ribose-5-phosphate isomerase (EC 5.3.1.6). Genes: rpiA (Dgeo_1265, Q1IYX3)
  aldehydo-D-ribose 5-phosphate = D-ribulose 5-phosphate [RHEA:14657]

Sub-pathway: D-glyceraldehyde 3-phosphate and beta-D-fructose 6-phosphate from D-ribose 5-phosphate and D-xylulose 5-phosphate (non-oxidative stage)
Step 2 of 3: transaldolase (EC 2.2.1.2). Genes: tal (Dgeo_1102, Q1IZD4)
  D-sedoheptulose 7-phosphate + D-glyceraldehyde 3-phosphate = D-erythrose 4-phosphate + beta-D-fructose 6-phosphate [RHEA:17053]

Sub-pathway: D-ribulose 5-phosphate from D-glucose 6-phosphate (oxidative stage)
Step 1 of 3: glucose-6-phosphate dehydrogenase (NADP(+)) (EC 1.1.1.49); glucose-6-phosphate dehydrogenase [NAD(P)(+)] (EC 1.1.1.363). Genes: zwf (Dgeo_1974, Q1IWW6)
  D-glucose 6-phosphate + NADP(+) = 6-phospho-D-glucono-1,5-lactone + NADPH + H(+) [RHEA:15841]
Step 2 of 3: 6-phosphogluconolactonase (EC 3.1.1.31). Genes: pgl (Dgeo_1976, Q1IWW4)
  6-phospho-D-glucono-1,5-lactone + H2O = 6-phospho-D-gluconate + H(+) [RHEA:12556]

Pathway: pentose phosphate pathway (carbohydrate degradation) in Deinococcus geothermalis DSM 11300.
